Clusters of the STRING functional association network
Organism: Cucumis sativus
Each line gives the genes, then the name.

Csa_7G220830, Csa_7G064590, Csa_7G252650, Csa_6G042290, Csa_7G232500, Csa_7G234710, Csa_6G115600, Csa_7G394700, Csa_6G045130, Csa_6G081480, Csa_6G042300, Csa_5G272410, Csa_4G010920, Csa_4G627770, Csa_4G247410, Csa_4G123340, Csa_3G016970, Csa_3G142930, Csa_4G622850, Csa_4G664590, Csa_3G121650, Csa_3G239290, Csa_3G727980, Csa_3G146560, Csa_3G824170, Csa_3G846060, Csa_3G653430, Csa_3G835880, Csa_3G879490, Csa_3G881790, Csa_2G375200, Csa_1G031768, Csa_2G346070, Csa_1G042530, Csa_1G265130, Csa_1G538820, Csa_1G475980, Csa_1G665370 -> Mostly uncharacterized, incl. Tify domain binding domain, and ENTH/VHS
Csa_7G220830, Csa_7G232500, Csa_7G234710, Csa_6G115600, Csa_7G394700, Csa_6G045130, Csa_6G081480, Csa_5G272410, Csa_4G010920, Csa_4G627770, Csa_4G123340, Csa_3G016970, Csa_3G142930, Csa_4G664590, Csa_3G121650, Csa_3G824170, Csa_3G846060, Csa_3G835880, Csa_3G879490, Csa_3G881790, Csa_2G375200, Csa_2G346070, Csa_1G042530, Csa_1G265130, Csa_1G538820, Csa_1G475980, Csa_1G665370 -> Mostly uncharacterized, incl. Tify domain binding domain, and Cellular response to UV-C
Csa_7G232500, Csa_7G234710, Csa_6G115600, Csa_7G394700, Csa_6G045130, Csa_6G081480, Csa_5G272410, Csa_4G010920, Csa_4G627770, Csa_3G016970, Csa_3G142930, Csa_3G121650, Csa_3G846060, Csa_3G835880, Csa_3G879490, Csa_2G375200, Csa_2G346070, Csa_1G265130, Csa_1G475980, Csa_1G665370 -> Mostly uncharacterized, incl. Tify domain binding domain, and Cellular response to UV-C
Csa_7G234710, Csa_7G394700, Csa_6G045130, Csa_6G081480, Csa_3G016970, Csa_3G142930, Csa_3G121650, Csa_3G846060, Csa_3G835880, Csa_3G879490, Csa_1G265130 -> Mostly uncharacterized, incl. Enhancer of polycomb-like, and GBF-interacting protein 1, N-terminal
Csa_6G045130, Csa_6G081480, Csa_3G016970, Csa_3G121650, Csa_3G846060 -> Mixed, incl. GBF-interacting protein 1, N-terminal, and mRNA cap binding complex
Csa_7G232500, Csa_6G115600, Csa_5G272410, Csa_4G010920, Csa_2G346070, Csa_1G665370 -> Mixed, incl. Cellular response to UV-C, and SPOC domain
Csa_7G220830, Csa_4G664590, Csa_3G824170, Csa_1G042530, Csa_1G538820 -> Mixed, incl. Domain of unknown function DUF630, and SBP domain
Csa_6G042290, Csa_6G042300, Csa_4G622850, Csa_3G239290, Csa_3G727980 -> Mixed, incl. FLC EXPRESSOR/FLX-like, and Pre-transcriptional gene silencing by RNA
Csa_7G044800, Csa_7G290480, Csa_6G239690, Csa_6G091900, Csa_5G011720, Csa_5G589360, Csa_5G647440, Csa_4G268020, Csa_4G010960, Csa_4G304220, Csa_4G126490, Csa_4G563700, Csa_3G118100, Csa_3G639540, Csa_3G321320, Csa_3G816120, Csa_3G895780, Csa_2G006840, Csa_3G910740, Csa_3G910730, Csa_1G009890, Csa_1G051750, Csa_1G066520, Csa_2G401410, Csa_1G042240, Csa_1G027500, Csa_1G532360, Csa_1G478600, Csa_1G665350, Csa_1G641010, Csa_1G665340 -> Mostly uncharacterized, incl. Dynamin central region, and Coiled-coil domain-containing protein SCD2-like
Csa_7G290480, Csa_6G239690, Csa_6G091900, Csa_5G011720, Csa_5G647440, Csa_4G268020, Csa_4G010960, Csa_4G126490, Csa_4G563700, Csa_3G118100, Csa_3G639540, Csa_3G321320, Csa_3G816120, Csa_1G009890, Csa_1G051750, Csa_1G066520, Csa_2G401410, Csa_1G042240, Csa_1G027500, Csa_1G478600, Csa_1G665350, Csa_1G641010, Csa_1G665340 -> Mostly uncharacterized, incl. Dynamin central region, and Coiled-coil domain-containing protein SCD2-like
Csa_6G239690, Csa_6G091900, Csa_5G647440, Csa_4G563700, Csa_3G118100, Csa_1G051750, Csa_2G401410, Csa_1G042240, Csa_1G478600, Csa_1G665350, Csa_1G641010, Csa_1G665340 -> Mixed, incl. Dynamin central region, and Coiled-coil domain-containing protein SCD2-like
Csa_6G239690, Csa_6G091900, Csa_1G051750, Csa_1G042240, Csa_1G665350, Csa_1G665340 -> Mixed, incl. Coiled-coil domain-containing protein SCD2-like, and RHD3/Sey1
Csa_5G647440, Csa_4G563700, Csa_3G118100, Csa_2G401410, Csa_1G478600, Csa_1G641010 -> Mixed, incl. Dynamin central region, and Protein localization to cell cortex
Csa_5G011720, Csa_4G010960, Csa_4G126490, Csa_3G639540, Csa_3G321320 -> Mixed, incl. Uncharacterized GPI-anchored protein At1g61900-lke, and SCAR/WAVE family
Csa_5G589360, Csa_3G895780, Csa_3G910740, Csa_3G910730, Csa_1G532360 -> Domain present in VPS-27, Hrs and STAM, and Chk1/Chk2(Cds1) mediated inactivation of Cyclin B:Cdk1 complex
Csa_7G392420, Csa_6G091920, Csa_6G452710, Csa_6G486820, Csa_6G524620, Csa_6G510890, Csa_5G198200, Csa_5G099490, Csa_4G008840, Csa_4G296210, Csa_3G123170, Csa_3G174540, Csa_3G775290, Csa_2G368290, Csa_1G038990, Csa_1G533380, Csa_1G589730 -> Mixed, incl. Transcription factor TFIIIC complex, and Protein LAX PANICLE 2-like
Csa_6G452710, Csa_5G198200, Csa_3G123170, Csa_1G533380, Csa_1G589730 -> Mixed, incl. FR47-like protein, and Acid phosphatase, class B-like
Csa_6G091920, Csa_5G099490, Csa_4G008840, Csa_3G174540, Csa_3G775290, Csa_2G368290, Csa_1G038990 -> Transcription factor TFIIIC complex, and Protein LAX PANICLE 2-like
Csa_7G302370, Csa_7G219810, Csa_7G390200, Csa_6G405910, Csa_5G051030, Csa_6G499030, Csa_5G051040, Csa_5G598670, Csa_4G266940, Csa_4G064000, Csa_3G002310, Csa_3G081370, Csa_3G622440, Csa_3G516480, Csa_3G236580, Csa_3G855370, Csa_2G000380, Csa_1G629080 -> Mixed, incl. YqaJ viral recombinase, and Regulation of MAPK cascade
Csa_7G219810, Csa_7G390200, Csa_6G499030, Csa_4G266940, Csa_4G064000, Csa_3G002310, Csa_3G081370, Csa_3G516480, Csa_3G236580, Csa_3G855370, Csa_1G629080 -> Mixed, incl. Rho GTPase activation protein, and Ca2+ pathway
Csa_7G219810, Csa_6G499030, Csa_4G266940, Csa_3G002310, Csa_3G855370 -> Mixed, incl. Myosin II binding, and Target of Myb protein 1
Csa_6G188130, Csa_6G518180, Csa_4G010930, Csa_3G122400, Csa_1G011470, Csa_1G073820 -> Mixed, incl. Interferon gamma signaling, and Tensin phosphatase, C2 domain
Csa_6G349830, Csa_5G262770, Csa_6G504610, Csa_5G167210, Csa_5G598010, Csa_3G865330, Csa_2G035500, Csa_2G249880, Csa_2G349650, Cs-EXPA2 -> Mixed, incl. Coilin, and Target of Myb protein 1
Csa_5G262770, Csa_5G598010, Csa_2G249880, Csa_2G349650, Cs-EXPA2 -> Coilin, and Glycoside hydrolase, family 35, conserved site
Csa_6G425090, Csa_5G621940, Csa_3G536140, Csa_3G881840, Csa_1G045770 -> Mixed, incl. E3 ubiquitin-protein ligase MBR1/2-like, and Alternative mRNA splicing, via spliceosome
Csa_6G293930, Csa_4G625570, Csa_3G002910, Csa_3G117430, Csa_3G141880, Csa_3G184060, Csa_3G812150, Csa_1G050560, Csa_1G294620, Csa_1G613570, Csa_1G097740 -> Post-translational protein targeting to membrane, translocation, and STE20-related kinase adapter protein alpha/beta-like
Csa_7G018820, Csa_7G019900, Csa_7G031020, Csa_7G019840, Csa_7G223380, Csa_7G433200, Csa_7G375740, Csa_7G312410, Csa_6G095320, Csa_6G005140, Csa_6G008850, Csa_6G148250, Csa_7G432630, Csa_6G444980, Csa_5G146830, Csa_6G510980, Csa_5G217160, Csa_5G611690, Csa_5G522980, Csa_4G001650, Csa_4G012410, Csa_4G094010, Csa_4G179060, Csa_4G192150, Csa_4G496260, Csa_4G371820, Csa_4G594460, Csa_3G047890, Csa_3G150840, Csa_3G206320, Csa_3G175650, Csa_3G598910, Csa_3G203770, Csa_3G740220, Csa_3G728080, Csa_2G023920, Csa_3G857590, Csa_2G034810, Csa_2G058660, Csa_2G345910, Csa_2G381640, Csa_1G021900, Csa_1G059190, Csa_1G172610, Csa_1G043220, Csa_1G051620, Csa_1G525310, Csa_1G573570, Csa_1G471470, Csa_1G569500, Csa_1G701340, Csa_1G660190, CR9 -> Mostly uncharacterized, incl. CRAL/TRIO, N-terminal domain, and Light regulated Lir1
Csa_7G018820, Csa_7G019900, Csa_7G031020, Csa_7G019840, Csa_7G223380, Csa_7G433200, Csa_7G375740, Csa_7G312410, Csa_6G005140, Csa_7G432630, Csa_5G146830, Csa_5G611690, Csa_5G522980, Csa_4G179060, Csa_4G192150, Csa_3G150840, Csa_3G598910, Csa_3G203770, Csa_3G740220, Csa_2G023920, Csa_2G034810, Csa_2G345910, Csa_2G381640, Csa_1G059190, Csa_1G043220, Csa_1G051620, Csa_1G569500, CR9 -> Mostly uncharacterized, incl. Light regulated Lir1, and Expansin/Lol pI
Csa_7G019900, Csa_6G005140, Csa_5G146830, Csa_5G522980, Csa_4G192150, Csa_3G203770, Csa_2G023920, Csa_2G034810, Csa_1G059190, Csa_1G051620, Csa_1G569500 -> Mostly uncharacterized, incl. Polycistronic mRNA processing, and Phospholipase A2 activity
Csa_6G005140, Csa_5G522980, Csa_4G192150, Csa_3G203770, Csa_2G023920 -> Mixed, incl. Polycistronic mRNA processing, and Phospholipase A2 activity
Csa_7G019900, Csa_5G146830, Csa_1G059190, Csa_1G051620, Csa_1G569500 -> Mixed, incl. Heavy metal-associated isoprenylated plant protein 4/7/8/17/18/19, and Heavy metal binding protein HIPP-like
Csa_6G293930, Csa_4G625570, Csa_3G117430, Csa_3G812150, Csa_1G050560, Csa_1G097740 -> Translocon complex
Csa_7G018820, Csa_7G019840, Csa_7G223380, Csa_7G433200, Csa_7G375740, Csa_7G312410, Csa_7G432630, Csa_5G611690, Csa_3G150840, Csa_3G598910, Csa_2G345910, Csa_2G381640, CR9 -> Mixed, incl. Light regulated Lir1, and Adenosine catabolic process
Csa_7G018820, Csa_7G019840, Csa_7G223380, Csa_7G375740, Csa_7G432630, Csa_2G345910, Csa_2G381640, CR9 -> Mixed, incl. Light regulated Lir1, and Domain of unknown function DUF4057
Csa_6G095320, Csa_6G008850, Csa_6G444980, Csa_5G217160, Csa_4G001650, Csa_4G094010, Csa_4G371820, Csa_4G594460, Csa_3G175650, Csa_3G728080, Csa_3G857590, Csa_2G058660, Csa_1G021900, Csa_1G525310, Csa_1G573570, Csa_1G471470, Csa_1G701340, Csa_1G660190 -> Mostly uncharacterized, incl. Low psii accumulation1 / Rep27, and Malate dehydrogenase (NADP+) activity
Csa_6G095320, Csa_6G008850, Csa_4G094010, Csa_4G594460, Csa_3G175650, Csa_3G728080, Csa_3G857590, Csa_1G021900, Csa_1G525310, Csa_1G573570 -> Mixed, incl. Nuclear Receptor transcription pathway, and Jacalin-like lectin domain
Csa_4G594460, Csa_3G728080, Csa_3G857590, Csa_1G525310, Csa_1G573570 -> Mixed, incl. Jacalin-like lectin domain, and Vesicle-associated membrane-protein-associated protein
Csa_6G444980, Csa_4G001650, Csa_4G371820, Csa_2G058660, Csa_1G471470, Csa_1G660190 -> Mixed, incl. Low psii accumulation1 / Rep27, and Malate dehydrogenase (NADP+) activity
Csa_7G393440, Csa_6G000650, Csa_6G484520, Csa_5G090860, Csa_5G114060, Csa_5G190440, Csa_5G649290, Csa_4G290230, Csa_3G483780, Csa_3G842670, Csa_2G061590, Csa_1G166780, Csa_1G166810, Csa_1G166800 -> Mixed, incl. Endolysosome, and Mitochondrial fission ELM1
Csa_7G393440, Csa_6G000650, Csa_6G484520, Csa_5G090860, Csa_4G290230, Csa_3G842670, Csa_1G166810 -> Mixed, incl. Cell cycle G2/M phase transition, and Kinesin-like protein KIF15/KIN-12
